Pentose phosphate pathway in Paenibacillus lutimineralis

Class: Carbohydrate degradation. Proteins placed by automatic annotation (unreviewed entries).

Sub-pathway: D-ribose 5-phosphate from D-ribulose 5-phosphate (non-oxidative stage)
Step 1 of 1: ribose-5-phosphate isomerase (EC 5.3.1.6). Genes: rpiA (EI981_18120, A0A3Q9IA49)
  aldehydo-D-ribose 5-phosphate = D-ribulose 5-phosphate [RHEA:14657]

Sub-pathway: D-ribulose 5-phosphate from D-glucose 6-phosphate (oxidative stage)
Step 1 of 3: glucose-6-phosphate dehydrogenase (NADP(+)) (EC 1.1.1.49); glucose-6-phosphate dehydrogenase [NAD(P)(+)] (EC 1.1.1.363). Genes: zwf (EI981_24040, A0A3Q9IBR8)
  D-glucose 6-phosphate + NADP(+) = 6-phospho-D-glucono-1,5-lactone + NADPH + H(+) [RHEA:15841]
Step 3 of 3: phosphogluconate dehydrogenase (NADP(+)-dependent, decarboxylating) (EC 1.1.1.44). Genes: gndA (EI981_09080, A0A3Q9IA70)
  6-phospho-D-gluconate + NADP(+) = D-ribulose 5-phosphate + CO2 + NADPH [RHEA:10116]
